Pathway: Cornified envelope formation - Vibrio syngnathi
KEGG pathway vsy04382
Organism: Vibrio syngnathi (Prokaryotes > Bacteria > other Gammaproteobacteria > Vibrio)
Projected from a reference pathway through KEGG orthologs, so not all of it need apply to this organism.
Class: Organismal Systems > Development and regeneration

Genes
- K08M4_42380: hypothetical protein [K17108; EC 3.2.1.45]
- hutH_1 (K08M4_07840): Histidine ammonia-lyase [K01745; EC 4.3.1.3]
- hutH_2 (K08M4_12090): Histidine ammonia-lyase [K01745; EC 4.3.1.3]
